Beta-alanine biosynthesis II

Organism: Musa acuminata
Source: Plant Reactome R-MAC-1119445; GO: obsolete beta-alanine biosynthetic process via 3-hydroxypropionate (GO:0033395)

Inferred computationally, by protein orthology, from the curated rice pathway; names of forms and residue numbers follow that pathway's proteins.

Parent pathway: Amino acid biosynthesis

Steps (the source gives no order; links and order are inferred where one step's product is used by another):

1. FAD+propionyl-CoA->FADH2+Aacrylyl-CoA
Inputs: FAD + PROP-CoA
Outputs: FADH2 + acryloyl-CoA
Takes place in: mitochondrial matrix
Catalysed by: acyl-CoA dehydrogenase, oxidoreductase activity, acting on the CH-CH group of donors (EC 1.3)
Where:
  PROP-CoA = propionyl-CoA(4-)
  acyl-CoA dehydrogenase = any of Ma02_g24010, Ma08_g21910
Leads to: step 2

2. acrylyl-CoA+H2O->3-hydroxypropionyl-CoA
Inputs: acryloyl-CoA + H2O
Outputs: 3-hydroxypropionyl-CoA
Takes place in: mitochondrial matrix
Catalysed by: Homologues of enoyl-CoA hydratase (LOC_Os02g17390), enoyl-CoA hydratase activity (EC 4.2.1.17)
Where:
  3-hydroxypropionyl-CoA = 3-hydroxypropanoyl-CoA
  Homologues of enoyl-CoA hydratase (LOC_Os02g17390) = any of Ma08_g21270, Ma07_g14330

Participating genes (4): Ma02_g24010, Ma07_g14330, Ma08_g21270, Ma08_g21910